# OR1M1
Organism: Homo sapiens
Evidence: text mining, prediction, high-throughput screens or automatic expansion of pathway diagrams; not curated as such by hand
Identifier: Q8NGA1
Protein name: Olfactory receptor 1M1

Text-mined or predicted regulation:
- Transcription factors without a cited paper, each regulates transcription of OR1M1: CEBPA [HOCOMOCO, PAZAR, DoRothEA confidence C]; CTCF, ESR1, FOS, FOXA1, GATA2, STAT1, TFAP2C, TP53 [PAZAR, DoRothEA confidence D]

Intercellular roles and location: cell surface, extracellular, plasma membrane, plasma membrane transmembrane, receptor, transmembrane